Organism: Sinanaerobacter chloroacetimidivorans. Proteins placed by automatic annotation (unreviewed entries).

Sub-pathway: GMP from XMP (L-Gln route)
Step 1 of 1: GMP synthase (glutamine-hydrolyzing) (EC 6.3.5.2). Genes: guaA (KCX82_09445, A0A8J7W2V2)
  XMP + L-glutamine + ATP + H2O = GMP + L-glutamate + AMP + diphosphate + 2 H(+) [RHEA:11680]

Pathway: GMP biosynthesis (purine metabolism) in Sinanaerobacter chloroacetimidivorans.
